Menaquinone biosynthesis in Actinopolyspora alba

Class: Quinol/quinone metabolism. Proteins placed by automatic annotation (unreviewed entries).

Sub-pathway: menaquinol from 1,4-dihydroxy-2-naphthoate
Step 1 of 2: 1,4-dihydroxy-2-naphthoate polyprenyltransferase (EC 2.5.1.74). Genes: menA (SAMN04487819_105172, A0A1I1WCZ6)
  an all-trans-polyprenyl diphosphate + 1,4-dihydroxy-2-naphthoate + H(+) = a 2-demethylmenaquinol + CO2 + diphosphate [RHEA:26478]
Step 2 of 2: demethylmenaquinone methyltransferase (EC 2.1.1.163). Genes: menG (SAMN04487819_105160, A0A1I1WCL1)
  a 2-demethylmenaquinol + S-adenosyl-L-methionine = a menaquinol + S-adenosyl-L-homocysteine + H(+) [RHEA:42640]

Not placed at a step:
Member: o-succinylbenzoate synthase (EC 4.2.1.113). Genes: menC (SAMN04487819_108156, A0A1I1Y464)
  (1R,6R)-6-hydroxy-2-succinyl-cyclohexa-2,4-diene-1-carboxylate = 2-succinylbenzoate + H2O [RHEA:10196]
Member: 2-succinyl-5-enolpyruvyl-6-hydroxy-3-cyclohexene-1-carboxylic-acid synthase (EC 2.2.1.9). Genes: menD (SAMN04487819_105170, A0A1I1WD75)
  isochorismate + 2-oxoglutarate + H(+) = 5-enolpyruvoyl-6-hydroxy-2-succinyl-cyclohex-3-ene-1-carboxylate + CO2 [RHEA:25593]
Member: 1,4-dihydroxy-2-naphthoyl-CoA synthase (EC 4.1.3.36). Genes: menB (SAMN04487819_101391, A0A1I1TZ67)
  2-succinylbenzoyl-CoA + H(+) = 1,4-dihydroxy-2-naphthoyl-CoA + H2O [RHEA:26562]
